A KEGG organism pathway
Organism: Nicotiana tomentosiformis (Eukaryotes > Plants > Eudicots > Nightshade family)
Derived from the reference map by orthology, which does not show that the pathway is active here.

## Interactions and regulation (reference wiring, genes placed by orthology)
* Key: -> activation, -| inhibition, => induced expression, =| repressed expression, --- binding, -+- dissociation, ..> indirect effect, -/- lost interaction, ... state change.
* 104114954 [RAPTOR]/104093721 [RAPTOR] --- 104118002 [MTOR]
* 104118002 [MTOR] --- 104092792 [MLST8]
* the complex of 104114954 [RAPTOR]/104093721 [RAPTOR] + 104118002 [MTOR] + 104092792 [MLST8] -| the complex of 104112308 [ULK2]/104112824 [ULK2] + 104110269 [ATG13]/104104428 [ATG13] + 104098295 [ATG11] + 104098854 [ATG101]/104106884 [ATG101] (phosphorylation)
* the complex of 104114954 [RAPTOR]/104093721 [RAPTOR] + 104118002 [MTOR] + 104092792 [MLST8] -> 104116471 [IGBP1]
* 104116471 [IGBP1] -> 104114994 [PPP2C] group (104114994 [PPP2C], 104112604 [PPP2C], 104108325 [PPP2C], 104105461 [PPP2C], 104098800 [PPP2C], 104109946 [PPP2C])
* 104114994 [PPP2C] group -| the complex of 104112308 [ULK2]/104112824 [ULK2] + 104110269 [ATG13]/104104428 [ATG13] + 104098295 [ATG11] + 104098854 [ATG101]/104106884 [ATG101] (dephosphorylation)
* 104112308 [ULK2]/104112824 [ULK2] -> 104110269 [ATG13]/104104428 [ATG13]
* 104110269 [ATG13]/104104428 [ATG13] --- 104098854 [ATG101]/104106884 [ATG101]; 104098295 [ATG11]
* 104098295 [ATG11] --- 104098854 [ATG101]/104106884 [ATG101]
* 104099989 [PIK3C3] -> 1-Phosphatidyl-D-myo-inositol (phosphorylation)
* 104084622 [ATG10L] -> 104091182 [ATG12]
* 104092926 [ATG5]/104088372 [ATG5] --- 104091182 [ATG12]
* 104091046 [ATG16L1] --- the complex of 104091182 [ATG12] + 104092926 [ATG5]/104088372 [ATG5]
* the complex of 104091046 [ATG16L1] + 104091182 [ATG12] + 104092926 [ATG5]/104088372 [ATG5] -> 104114565 [GABARAP] group (104114565 [GABARAP], 104117639 [GABARAP], 104104144 [GABARAP], 104095760 [GABARAP], 104111506 [GABARAP], 104091318 [GABARAP]) (indirect effect)
* the complex of 104091046 [ATG16L1] + 104091182 [ATG12] + 104092926 [ATG5]/104088372 [ATG5] -> 104121100 [ATG3]/104111616 [ATG3]
* 104121100 [ATG3]/104111616 [ATG3] -> 104114565 [GABARAP] group
* 104086352 [ATG4] -> 104114565 [GABARAP] group
* 104086352 [ATG4] -| the complex of 104114565 [GABARAP] group + Phosphatidylethanolamine
* 104090573 [ATG7] -> 104091182 [ATG12]; 104114565 [GABARAP] group

## Genes
* 104114954: regulatory-associated protein of TOR 1 isoform X2 [K07204]
* 104093721: regulatory-associated protein of TOR 1-like [K07204]
* 104118002: serine/threonine-protein kinase TOR isoform X1 [K07203; EC 2.7.11.1]
* 104092792: protein LST8 homolog [K08266]
* 104112308: serine/threonine-protein kinase ATG1c isoform X2 [K08269; EC 2.7.11.1]
* 104112824: serine/threonine-protein kinase ATG1c-like isoform X1 [K08269; EC 2.7.11.1]
* 104110269: autophagy-related protein 13a-like isoform X1 [K08331]
* 104104428: autophagy-related protein 13a [K08331]
* 104098854: autophagy-related protein 101-like isoform X1 [K19730]
* 104106884: autophagy-related protein 101 isoform X2 [K19730]
* 104098295: autophagy-related protein 11 [K08330]
* 104116471: PP2A regulatory subunit TAP46-like [K17606]
* 104114994: serine/threonine-protein phosphatase PP2A-2 catalytic subunit [K04382; EC 3.1.3.16]
* 104112604: serine/threonine-protein phosphatase PP2A-5 catalytic subunit [K04382; EC 3.1.3.16]
* 104108325: serine/threonine-protein phosphatase PP2A-2 catalytic subunit-like [K04382; EC 3.1.3.16]
* 104105461: serine/threonine-protein phosphatase PP2A catalytic subunit isoform X1 [K04382; EC 3.1.3.16]
* 104098800: serine/threonine-protein phosphatase PP2A catalytic subunit-like [K04382; EC 3.1.3.16]
* 104109946: serine/threonine-protein phosphatase PP2A-2 catalytic subunit [K04382; EC 3.1.3.16]
* 104085964: autophagy-related protein 9 isoform X1 [K17907]
* 104106007: autophagy-related protein 2 isoform X1 [K17906]
* 104104737: autophagy-related protein 18b [K17908]
* 104094380: beclin-1-like protein isoform X1 [K08334]
* 104099989: phosphatidylinositol 3-kinase, root isoform isoform X1 [K00914; EC 2.7.1.137]
* 104106820: phosphoinositide 3-kinase regulatory subunit 4 [K08333; EC 2.7.11.1]
* 104091182: ubiquitin-like protein ATG12 isoform X1 [K08336]
* 104092926: autophagy protein 5-like [K08339]
* 104088372: autophagy protein 5-like isoform X1 [K08339]
* 104091046: autophagy-related protein 16 [K17890]
* 104090573: ubiquitin-like modifier-activating enzyme atg7 [K08337]
* 104084622: ubiquitin-like-conjugating enzyme ATG10 [K17888]
* 104121100: autophagy-related protein 3 [K08343]
* 104111616: autophagy-related protein 3-like [K08343]
* 104114565: autophagy-related protein 8f-like [K08341]
* 104117639: autophagy-related protein 8f [K08341]
* 104104144: autophagy-related protein 8C-like [K08341]
* 104095760: autophagy-related protein 8C [K08341]
* 104111506: autophagy-related protein 8C-like isoform X1 [K08341]
* 104091318: autophagy-related protein 8C-like [K08341]
* 104086352: cysteine protease ATG4-like isoform X1 [K08342; EC 3.4.22.-]

Name of this pathway: Autophagy - other - Nicotiana tomentosiformis
KEGG pathway nto04136
Class: Cellular Processes > Transport and catabolism

Autophagy is a degradative pathway for the removal of cytoplasmic materials in eukaryotic cells, and is characterized by the formation of a double-membrane structure called the autophagosome, either in a housekeeping capacity or during stress and senescence. The process of autophagy could be divided into several stages: induction, vesicle nucleation, elongation and closure, and fusion and digestion. Most essential autophagic machineries are conserved throughout eukaryotes (see map04140 for animals and map04138 for fungi). This map is for other eukaryotes including plants and protists, where autophagy related genes (ATGs) play similar roles in the life cycle. However, autophagy has been relatively less studied in lower eukaryotes.
